# L484_019400 targets (part 1 of 3)

Organism: Morus notabilis
Source: PlantRegMap
Method: promoter scan with the factor's binding motif, no further support

Genes with the motif in their promoter (5335):
1-aminocyclopropane-1-carboxylate, 60S, ADP-ribosylation, Aspartate, Ataxin-3-like, Autophagy-related, Auxin-induced, Bifunctional, CTD, Cycloartenol, Deoxyribodipyrimidine, Disease, E3, Ethylene-responsive, F-box/kelch-repeat, Glucose-6-phosphate/phosphate, L-type, L484_000001, L484_000006, L484_000034, L484_000043, L484_000044, L484_000045, L484_000055, L484_000057,
L484_000059, L484_000065, L484_000071, L484_000082, L484_000086, L484_000088, L484_000097, L484_000101, L484_000107, L484_000110, L484_000131, L484_000132, L484_000134, L484_000138, L484_000140, L484_000143, L484_000144, L484_000151, L484_000168, L484_000173, L484_000181, L484_000191, L484_000194, L484_000199, L484_000200,
L484_000203, L484_000204, L484_000205, L484_000206, L484_000212, L484_000218, L484_000220, L484_000230, L484_000231, L484_000237, L484_000238, L484_000239, L484_000253, L484_000259, L484_000267, L484_000272, L484_000277, L484_000286, L484_000287, L484_000289, L484_000291, L484_000300, L484_000308, L484_000310, L484_000316,
L484_000327, L484_000328, L484_000329, L484_000330, L484_000338, L484_000341, L484_000349, L484_000359, L484_000360, L484_000364, L484_000366, L484_000369, L484_000375, L484_000378, L484_000380, L484_000383, L484_000388, L484_000396, L484_000400, L484_000404, L484_000422, L484_000431, L484_000434, L484_000442, L484_000452,
L484_000453, L484_000458, L484_000461, L484_000463, L484_000477, L484_000482, L484_000483, L484_000487, L484_000489, L484_000496, L484_000506, L484_000514, L484_000515, L484_000521, L484_000525, L484_000526, L484_000528, L484_000536, L484_000539, L484_000540, L484_000547, L484_000548, L484_000551, L484_000552, L484_000554,
L484_000558, L484_000562, L484_000563, L484_000567, L484_000571, L484_000577, L484_000578, L484_000583, L484_000594, L484_000598, L484_000607, L484_000611, L484_000614, L484_000617, L484_000632, L484_000637, L484_000640, L484_000644, L484_000645, L484_000660, L484_000661, L484_000673, L484_000675, L484_000679, L484_000686,
L484_000690, L484_000691, L484_000700, L484_000703, L484_000704, L484_000710, L484_000744, L484_000745, L484_000749, L484_000751, L484_000752, L484_000760, L484_000768, L484_000774, L484_000787, L484_000801, L484_000809, L484_000810, L484_000813, L484_000816, L484_000817, L484_000820, L484_000826, L484_000830, L484_000850,
L484_000863, L484_000867, L484_000876, L484_000881, L484_000897, L484_000898, L484_000906, L484_000913, L484_000921, L484_000937, L484_000947, L484_000952, L484_000976, L484_000989, L484_000994, L484_001001, L484_001004, L484_001015, L484_001024, L484_001025, L484_001032, L484_001036, L484_001042, L484_001048, L484_001077,
L484_001080, L484_001086, L484_001092, L484_001095, L484_001098, L484_001099, L484_001109, L484_001110, L484_001129, L484_001137, L484_001140, L484_001149, L484_001156, L484_001158, L484_001162, L484_001165, L484_001169, L484_001177, L484_001184, L484_001185, L484_001187, L484_001191, L484_001195, L484_001196, L484_001200,
L484_001201, L484_001212, L484_001214, L484_001219, L484_001226, L484_001227, L484_001234, L484_001235, L484_001246, L484_001248, L484_001251, L484_001256, L484_001262, L484_001265, L484_001277, L484_001278, L484_001292, L484_001295, L484_001299, L484_001302, L484_001314, L484_001315, L484_001318, L484_001322, L484_001326,
L484_001328, L484_001336, L484_001341, L484_001346, L484_001348, L484_001350, L484_001351, L484_001353, L484_001356, L484_001360, L484_001363, L484_001375, L484_001378, L484_001384, L484_001385, L484_001391, L484_001395, L484_001396, L484_001408, L484_001412, L484_001423, L484_001430, L484_001438, L484_001461, L484_001464,
L484_001465, L484_001482, L484_001490, L484_001492, L484_001527, L484_001531, L484_001547, L484_001552, L484_001553, L484_001563, L484_001569, L484_001570, L484_001575, L484_001578, L484_001579, L484_001583, L484_001595, L484_001610, L484_001629, L484_001634, L484_001642, L484_001643, L484_001644, L484_001654, L484_001656,
L484_001663, L484_001672, L484_001685, L484_001688, L484_001690, L484_001692, L484_001694, L484_001698, L484_001699, L484_001704, L484_001708, L484_001710, L484_001727, L484_001730, L484_001747, L484_001751, L484_001755, L484_001756, L484_001757, L484_001758, L484_001762, L484_001767, L484_001770, L484_001779, L484_001795,
L484_001798, L484_001806, L484_001811, L484_001813, L484_001824, L484_001825, L484_001827, L484_001837, L484_001840, L484_001844, L484_001846, L484_001850, L484_001876, L484_001880, L484_001883, L484_001891, L484_001896, L484_001904, L484_001906, L484_001907, L484_001908, L484_001914, L484_001924, L484_001926, L484_001931,
L484_001937, L484_001941, L484_001943, L484_001950, L484_001953, L484_001955, L484_001959, L484_001968, L484_001973, L484_001975, L484_001979, L484_001980, L484_001984, L484_001986, L484_001988, L484_002014, L484_002023, L484_002030, L484_002035, L484_002042, L484_002043, L484_002046, L484_002051, L484_002061, L484_002063,
L484_002074, L484_002102, L484_002112, L484_002113, L484_002117, L484_002118, L484_002119, L484_002127, L484_002130, L484_002131, L484_002133, L484_002137, L484_002142, L484_002157, L484_002159, L484_002166, L484_002168, L484_002174, L484_002177, L484_002182, L484_002187, L484_002188, L484_002189, L484_002204, L484_002208,
L484_002210, L484_002212, L484_002213, L484_002225, L484_002226, L484_002227, L484_002243, L484_002265, L484_002269, L484_002280, L484_002283, L484_002288, L484_002293, L484_002294, L484_002300, L484_002302, L484_002307, L484_002308, L484_002309, L484_002311, L484_002318, L484_002322, L484_002325, L484_002331, L484_002334,
L484_002336, L484_002343, L484_002344, L484_002351, L484_002352, L484_002358, L484_002360, L484_002369, L484_002382, L484_002386, L484_002388, L484_002389, L484_002390, L484_002396, L484_002413, L484_002418, L484_002420, L484_002422, L484_002423, L484_002427, L484_002430, L484_002433, L484_002442, L484_002449, L484_002454,
L484_002455, L484_002462, L484_002469, L484_002473, L484_002474, L484_002476, L484_002478, L484_002494, L484_002507, L484_002511, L484_002512, L484_002516, L484_002518, L484_002520, L484_002526, L484_002537, L484_002543, L484_002550, L484_002554, L484_002560, L484_002572, L484_002577, L484_002582, L484_002585, L484_002588,
L484_002589, L484_002590, L484_002598, L484_002603, L484_002604, L484_002606, L484_002612, L484_002623, L484_002635, L484_002636, L484_002637, L484_002645, L484_002647, L484_002650, L484_002652, L484_002654, L484_002657, L484_002658, L484_002665, L484_002667, L484_002674, L484_002676, L484_002677, L484_002679, L484_002680,
L484_002690, L484_002704, L484_002710, L484_002714, L484_002731, L484_002734, L484_002738, L484_002742, L484_002751, L484_002755, L484_002759, L484_002770, L484_002773, L484_002782, L484_002785, L484_002787, L484_002791, L484_002797, L484_002804, L484_002805, L484_002811, L484_002812, L484_002815, L484_002823, L484_002824,
L484_002850, L484_002863, L484_002867, L484_002869, L484_002870, L484_002871, L484_002878, L484_002891, L484_002896, L484_002897, L484_002904, L484_002914, L484_002917, L484_002922, L484_002932, L484_002934, L484_002960, L484_002979, L484_002986, L484_002987, L484_002993, L484_002996, L484_002998, L484_003000, L484_003005,
L484_003014, L484_003021, L484_003031, L484_003040, L484_003041, L484_003052, L484_003056, L484_003062, L484_003063, L484_003065, L484_003068, L484_003069, L484_003070, L484_003076, L484_003083, L484_003084, L484_003092, L484_003093, L484_003096, L484_003097, L484_003137, L484_003146, L484_003152, L484_003160, L484_003164,
L484_003177, L484_003185, L484_003194, L484_003197, L484_003201, L484_003202, L484_003216, L484_003227, L484_003248, L484_003255, L484_003269, L484_003273, L484_003275, L484_003276, L484_003283, L484_003295, L484_003304, L484_003306, L484_003317, L484_003318, L484_003323, L484_003334, L484_003337, L484_003338, L484_003354,
L484_003358, L484_003362, L484_003366, L484_003370, L484_003374, L484_003377, L484_003380, L484_003390, L484_003396, L484_003403, L484_003409, L484_003411, L484_003415, L484_003420, L484_003424, L484_003436, L484_003437, L484_003440, L484_003442, L484_003465, L484_003467, L484_003472, L484_003475, L484_003488, L484_003491,
L484_003495, L484_003497, L484_003505, L484_003506, L484_003507, L484_003509, L484_003515, L484_003520, L484_003523, L484_003524, L484_003525, L484_003527, L484_003538, L484_003542, L484_003546, L484_003548, L484_003549, L484_003552, L484_003555, L484_003558, L484_003561, L484_003563, L484_003564, L484_003567, L484_003581,
L484_003591, L484_003593, L484_003596, L484_003603, L484_003618, L484_003625, L484_003630, L484_003634, L484_003640, L484_003646, L484_003648, L484_003655, L484_003660, L484_003665, L484_003668, L484_003672, L484_003676, L484_003677, L484_003679, L484_003680, L484_003682, L484_003685, L484_003689, L484_003690, L484_003701,
L484_003704, L484_003716, L484_003720, L484_003734, L484_003736, L484_003740, L484_003744, L484_003748, L484_003752, L484_003753, L484_003756, L484_003769, L484_003777, L484_003779, L484_003787, L484_003791, L484_003796, L484_003801, L484_003804, L484_003807, L484_003809, L484_003822, L484_003823, L484_003825, L484_003834,
L484_003836, L484_003839, L484_003848, L484_003849, L484_003858, L484_003867, L484_003869, L484_003879, L484_003881, L484_003891, L484_003892, L484_003894, L484_003904, L484_003905, L484_003918, L484_003923, L484_003930, L484_003932, L484_003934, L484_003947, L484_003949, L484_003967, L484_003971, L484_003975, L484_003980,
L484_003981, L484_003983, L484_003995, L484_004001, L484_004004, L484_004019, L484_004024, L484_004028, L484_004029, L484_004035, L484_004042, L484_004043, L484_004053, L484_004064, L484_004067, L484_004073, L484_004092, L484_004096, L484_004098, L484_004099, L484_004110, L484_004111, L484_004113, L484_004114, L484_004115,
L484_004117, L484_004120, L484_004124, L484_004128, L484_004129, L484_004163, L484_004175, L484_004200, L484_004202, L484_004205, L484_004209, L484_004212, L484_004216, L484_004219, L484_004231, L484_004237, L484_004252, L484_004259, L484_004263, L484_004268, L484_004269, L484_004271, L484_004288, L484_004290, L484_004311,
L484_004322, L484_004325, L484_004329, L484_004334, L484_004347, L484_004350, L484_004355, L484_004357, L484_004365, L484_004368, L484_004384, L484_004388, L484_004400, L484_004402, L484_004405, L484_004409, L484_004410, L484_004411, L484_004414, L484_004415, L484_004421, L484_004441, L484_004442, L484_004447, L484_004449,
L484_004451, L484_004457, L484_004462, L484_004465, L484_004471, L484_004477, L484_004479, L484_004483, L484_004486, L484_004487, L484_004511, L484_004516, L484_004525, L484_004527, L484_004530, L484_004533, L484_004550, L484_004554, L484_004566, L484_004582, L484_004589, L484_004592, L484_004593, L484_004597, L484_004602,
L484_004606, L484_004615, L484_004616, L484_004617, L484_004630, L484_004631, L484_004644, L484_004649, L484_004658, L484_004660, L484_004662, L484_004665, L484_004666, L484_004671, L484_004672, L484_004676, L484_004682, L484_004684, L484_004686, L484_004689, L484_004691, L484_004696, L484_004698, L484_004699, L484_004702,
L484_004707, L484_004712, L484_004713, L484_004714, L484_004716, L484_004725, L484_004741, L484_004742, L484_004744, L484_004748, L484_004749, L484_004755, L484_004768, L484_004769, L484_004770, L484_004772, L484_004782, L484_004785, L484_004786, L484_004790, L484_004794, L484_004797, L484_004807, L484_004809, L484_004811,
L484_004822, L484_004823, L484_004824, L484_004825, L484_004837, L484_004841, L484_004846, L484_004848, L484_004849, L484_004852, L484_004854, L484_004859, L484_004862, L484_004865, L484_004868, L484_004871, L484_004880, L484_004890, L484_004891, L484_004903, L484_004905, L484_004910, L484_004911, L484_004915, L484_004920,
L484_004926, L484_004927, L484_004933, L484_004938, L484_004939, L484_004940, L484_004942, L484_004944, L484_004947, L484_004950, L484_004951, L484_004952, L484_004954, L484_004957, L484_004965, L484_004979, L484_004982, L484_004986, L484_005013, L484_005019, L484_005020, L484_005030, L484_005042, L484_005044, L484_005046,
L484_005049, L484_005056, L484_005057, L484_005060, L484_005061, L484_005063, L484_005066, L484_005070, L484_005076, L484_005079, L484_005089, L484_005090, L484_005097, L484_005105, L484_005107, L484_005116, L484_005118, L484_005125, L484_005133, L484_005134, L484_005138, L484_005141, L484_005142, L484_005143, L484_005144,
L484_005145, L484_005154, L484_005157, L484_005174, L484_005180, L484_005182, L484_005188, L484_005190, L484_005191, L484_005192, L484_005199, L484_005201, L484_005216, L484_005219, L484_005230, L484_005231, L484_005232, L484_005233, L484_005238, L484_005243, L484_005244, L484_005245, L484_005246, L484_005247, L484_005257,
L484_005258, L484_005262, L484_005264, L484_005266, L484_005271, L484_005275, L484_005277, L484_005283, L484_005288, L484_005292, L484_005306, L484_005307, L484_005321, L484_005325, L484_005330, L484_005337, L484_005338, L484_005339, L484_005346, L484_005347, L484_005350, L484_005351, L484_005352, L484_005367, L484_005374,
L484_005375, L484_005377, L484_005381, L484_005382, L484_005386, L484_005388, L484_005389, L484_005391, L484_005397, L484_005419, L484_005421, L484_005422, L484_005423, L484_005427, L484_005428, L484_005429, L484_005430, L484_005436, L484_005437, L484_005440, L484_005445, L484_005485, L484_005487, L484_005491, L484_005512,
L484_005516, L484_005522, L484_005528, L484_005539, L484_005540, L484_005547, L484_005549, L484_005550, L484_005551, L484_005556, L484_005557, L484_005558, L484_005560, L484_005565, L484_005567, L484_005571, L484_005576, L484_005577, L484_005579, L484_005580, L484_005591, L484_005595, L484_005597, L484_005599, L484_005600,
L484_005608, L484_005609, L484_005611, L484_005623, L484_005636, L484_005641, L484_005648, L484_005651, L484_005654, L484_005657, L484_005670, L484_005680, L484_005689, L484_005690, L484_005699, L484_005707, L484_005709, L484_005715, L484_005735, L484_005737, L484_005739, L484_005744, L484_005749, L484_005756, L484_005762,
L484_005763, L484_005776, L484_005781, L484_005786, L484_005789, L484_005796, L484_005799, L484_005805, L484_005806, L484_005807, L484_005811, L484_005815, L484_005822, L484_005829, L484_005830, L484_005832, L484_005835, L484_005839, L484_005850, L484_005851, L484_005853, L484_005859, L484_005864, L484_005875, L484_005876,
L484_005877, L484_005889, L484_005891, L484_005909, L484_005911, L484_005913, L484_005927, L484_005929, L484_005935, L484_005941, L484_005952, L484_005953, L484_005961, L484_005962, L484_005966, L484_005968, L484_005973, L484_005985, L484_005988, L484_005991, L484_005996, L484_005997, L484_006003, L484_006005, L484_006016,
L484_006017, L484_006018, L484_006021, L484_006038, L484_006041, L484_006042, L484_006047, L484_006048, L484_006049, L484_006054, L484_006055, L484_006057, L484_006063, L484_006064, L484_006066, L484_006072, L484_006074, L484_006078, L484_006094, L484_006124, L484_006134, L484_006139, L484_006140, L484_006147, L484_006150,
L484_006173, L484_006179, L484_006181, L484_006193, L484_006207, L484_006216, L484_006220, L484_006232, L484_006235, L484_006242, L484_006244, L484_006247, L484_006254, L484_006257, L484_006266, L484_006276, L484_006277, L484_006291, L484_006295, L484_006296, L484_006297, L484_006303, L484_006322, L484_006338, L484_006340,
L484_006341, L484_006342, L484_006343, L484_006346, L484_006351, L484_006353, L484_006357, L484_006359, L484_006361, L484_006363, L484_006366, L484_006385, L484_006387, L484_006399, L484_006401, L484_006406, L484_006411, L484_006414, L484_006416, L484_006418, L484_006419, L484_006422, L484_006424, L484_006431, L484_006434,
L484_006443, L484_006447, L484_006448, L484_006451, L484_006458, L484_006460, L484_006461, L484_006470, L484_006471, L484_006478, L484_006485, L484_006487, L484_006489, L484_006491, L484_006503, L484_006510, L484_006513, L484_006514, L484_006515, L484_006523, L484_006530, L484_006538, L484_006565, L484_006573, L484_006581,
L484_006582, L484_006585, L484_006593, L484_006594, L484_006607, L484_006620, L484_006622, L484_006623, L484_006636, L484_006639, L484_006642, L484_006645, L484_006649, L484_006664, L484_006676, L484_006677, L484_006678, L484_006686, L484_006697, L484_006699, L484_006709, L484_006712, L484_006724, L484_006727, L484_006729,
L484_006738, L484_006742, L484_006743, L484_006749, L484_006750, L484_006751, L484_006763, L484_006764, L484_006771, L484_006785, L484_006795, L484_006806, L484_006822, L484_006823, L484_006838, L484_006843, L484_006845, L484_006851, L484_006874, L484_006877, L484_006881, L484_006883, L484_006884, L484_006885, L484_006887,
L484_006897, L484_006904, L484_006917, L484_006919, L484_006920, L484_006927, L484_006931, L484_006948, L484_006950, L484_006962, L484_006974, L484_006977, L484_006981, L484_006982, L484_006987, L484_006993, L484_006996, L484_007014, L484_007034, L484_007036, L484_007046, L484_007052, L484_007056, L484_007057, L484_007059,
L484_007060, L484_007065, L484_007073, L484_007076, L484_007077, L484_007080, L484_007089, L484_007090, L484_007091, L484_007092, L484_007096, L484_007106, L484_007108, L484_007111, L484_007117, L484_007118, L484_007121, L484_007127, L484_007138, L484_007139, L484_007143, L484_007145, L484_007151, L484_007152, L484_007177,
L484_007182, L484_007183, L484_007192, L484_007193, L484_007195, L484_007197, L484_007200, L484_007205, L484_007211, L484_007212, L484_007216, L484_007217, L484_007219, L484_007220, L484_007221, L484_007222, L484_007224, L484_007227, L484_007228, L484_007231, L484_007232, L484_007243, L484_007244, L484_007255, L484_007260,
L484_007265, L484_007272, L484_007273, L484_007282, L484_007288, L484_007291, L484_007303, L484_007310, L484_007322, L484_007324, L484_007325, L484_007334, L484_007336, L484_007340, L484_007341, L484_007347, L484_007366, L484_007371, L484_007396, L484_007397, L484_007400, L484_007403, L484_007408, L484_007419, L484_007425,
L484_007430, L484_007442, L484_007444, L484_007445, L484_007455, L484_007458, L484_007463, L484_007464, L484_007467, L484_007468, L484_007474, L484_007477, L484_007479, L484_007486, L484_007499, L484_007514, L484_007526, L484_007540, L484_007544, L484_007547, L484_007554, L484_007560, L484_007563, L484_007564, L484_007566,
L484_007567, L484_007569, L484_007570, L484_007571, L484_007573, L484_007576, L484_007590, L484_007597, L484_007600, L484_007602, L484_007603, L484_007611, L484_007612, L484_007614, L484_007615, L484_007616, L484_007620, L484_007623, L484_007647, L484_007649, L484_007653, L484_007654, L484_007659, L484_007661, L484_007670,
L484_007674, L484_007683, L484_007688, L484_007696, L484_007697, L484_007698, L484_007705, L484_007721, L484_007727, L484_007730, L484_007731, L484_007740, L484_007743, L484_007745, L484_007746, L484_007754, L484_007755, L484_007758, L484_007765, L484_007770, L484_007771, L484_007784, L484_007785, L484_007787, L484_007789,
L484_007794, L484_007797, L484_007798, L484_007805, L484_007808, L484_007811, L484_007812, L484_007815, L484_007818, L484_007830, L484_007835, L484_007837, L484_007847, L484_007850, L484_007857, L484_007858, L484_007868, L484_007872, L484_007877, L484_007878, L484_007906, L484_007908, L484_007911, L484_007913, L484_007936,
L484_007939, L484_007940, L484_007946, L484_007949, L484_007954, L484_007966, L484_007967, L484_007976, L484_007980, L484_007983, L484_007985, L484_007988, L484_007989, L484_007990, L484_008004, L484_008005, L484_008010, L484_008011, L484_008015, L484_008018, L484_008024, L484_008034, L484_008044, L484_008047, L484_008053,
L484_008057, L484_008086, L484_008088, L484_008089, L484_008090, L484_008094, L484_008095, L484_008097, L484_008100, L484_008101, L484_008107, L484_008113, L484_008125, L484_008134, L484_008137, L484_008139, L484_008158, L484_008162, L484_008172, L484_008175, L484_008179, L484_008180, L484_008183, L484_008184, L484_008190,
L484_008202, L484_008210, L484_008212, L484_008219, L484_008221, L484_008226, L484_008229, L484_008230, L484_008233, L484_008240, L484_008244, L484_008245, L484_008252, L484_008255, L484_008256, L484_008258, L484_008259, L484_008260, L484_008266, L484_008267, L484_008269, L484_008273, L484_008285, L484_008290, L484_008291,
L484_008296, L484_008301, L484_008302, L484_008308, L484_008330, L484_008334, L484_008340, L484_008346, L484_008359, L484_008366, L484_008374, L484_008375, L484_008376, L484_008380, L484_008381, L484_008384, L484_008391, L484_008393, L484_008404, L484_008408, L484_008413, L484_008414, L484_008416, L484_008420, L484_008422,
L484_008431, L484_008434, L484_008436, L484_008442, L484_008445, L484_008450, L484_008458, L484_008460, L484_008462, L484_008463, L484_008473, L484_008476, L484_008482, L484_008483, L484_008485, L484_008488, L484_008501, L484_008502, L484_008503, L484_008504, L484_008510, L484_008513, L484_008516, L484_008518, L484_008519,
L484_008523, L484_008527, L484_008531, L484_008537, L484_008538, L484_008539, L484_008541, L484_008542, L484_008545, L484_008546, L484_008551, L484_008553, L484_008572, L484_008578, L484_008579, L484_008584, L484_008585, L484_008591, L484_008594, L484_008614, L484_008625, L484_008628, L484_008640, L484_008641, L484_008649,
L484_008651, L484_008654, L484_008659, L484_008664, L484_008665, L484_008676, L484_008677, L484_008680, L484_008681, L484_008694, L484_008699, L484_008700, L484_008701, L484_008706, L484_008716, L484_008721, L484_008726, L484_008728, L484_008745, L484_008748, L484_008749, L484_008751, L484_008754, L484_008759, L484_008763,
L484_008778, L484_008780, L484_008781, L484_008783, L484_008784, L484_008786, L484_008787, L484_008792, L484_008797, L484_008815, L484_008818, L484_008819, L484_008823, L484_008824, L484_008825, L484_008829, L484_008835, L484_008837, L484_008839, L484_008846, L484_008847, L484_008849, L484_008861, L484_008863, L484_008873,
L484_008878, L484_008881, L484_008885, L484_008898, L484_008900, L484_008902, L484_008907, L484_008908, L484_008909, L484_008913, L484_008915, L484_008916, L484_008919, L484_008924, L484_008926, L484_008931, L484_008933, L484_008939, L484_008944, L484_008946, L484_008949, L484_008952, L484_008959, L484_008963, L484_008974,
L484_008978, L484_008982, L484_008990, L484_008992, L484_008993, L484_008998, L484_009005, L484_009009, L484_009010, L484_009016, L484_009017, L484_009020, L484_009044, L484_009046, L484_009048, L484_009051, L484_009053, L484_009059, L484_009060, L484_009065, L484_009069, L484_009070, L484_009072, L484_009077, L484_009078,
L484_009082, L484_009088, L484_009112, L484_009116, L484_009124, L484_009130, L484_009144, L484_009147, L484_009152, L484_009163, L484_009173, L484_009174, L484_009193, L484_009198, L484_009202, L484_009203, L484_009205, L484_009206, L484_009208, L484_009209, L484_009211, L484_009212, L484_009216, L484_009223, L484_009226,
L484_009230, L484_009246, L484_009248, L484_009249, L484_009251, L484_009255, L484_009256, L484_009258, L484_009264, L484_009273, L484_009276, L484_009279, L484_009282, L484_009285, L484_009288, L484_009289, L484_009294, L484_009297, L484_009305, L484_009307, L484_009317, L484_009322, L484_009334, L484_009343, L484_009359
